G._dulcis_model (Drrachelmoore/Gloeocapsopsis_dulcis-GEM): Fructose and mannose metabolism
Organism: Gloeocapsopsis dulcis
8 reactions.
The model file names no subsystems; reactions are grouped by the subsystem or pathway that their identifiers have in BiGG, VMH, KEGG or MetaCyc, so a group may be only a fragment of its pathway.

1. GDP-L-fucose:NADP+ 4-oxidoreductase (3,5-epimerizing), EC 1.1.1.271
   NADP + GDP-L-fucose <-> NADPH + H+ + GDP-4-dehydro-D-rhamnose  (cytosol)

2. D-Mannitol:NAD+ 2-oxidoreductase, EC 1.1.1.11, 1.1.1.67
   NAD + D-Mannitol <-> NADH + H+ + D-Fructose  (cytosol)

3. D-Glucitol:NAD+ 2-oxidoreductase, EC 1.1.1.15, 1.1.1.14
   NAD + Sorbitol <-> NADH + H+ + D-Fructose  (cytosol)

4. D-Fructose 1-phosphate D-glyceraldehyde-3-phosphate-lyase, EC 4.1.2.13
   D-fructose-1-phosphate <-> Glycerone-phosphate + D-Glyceraldehyde  (cytosol)

5. D-Mannose 6-phosphate 1,6-phosphomutase, EC 5.4.2.8
   D-mannose-6-phosphate <-> D-Mannose1-phosphate  (cytosol)

6. GDP:D-mannose-1-phosphate guanylyltransferase, EC 2.7.7.22
   GDP + D-Mannose1-phosphate -> Phosphate + GDP-mannose  (cytosol)

7. GDP-mannose 4,6-hydro-lyase (GDP-4-dehydro-6-deoxy-D-mannose-forming), EC 4.2.1.47
   GDP-mannose -> H2O + GDP-4-dehydro-D-rhamnose  (cytosol)

8. GTP:alpha-D-mannose-1-phosphate guanylyltransferase, EC 2.7.7.13
   GTP + D-Mannose1-phosphate -> PPi + GDP-mannose  (cytosol)